Organism: Homo sapiens

Predicted complexes listed under this subunit:
1. [this subunit], TEKT2 [hu.MAP]
2. [this subunit], FGFBP2 [hu.MAP3]
3. [this subunit], ACOT12 [hu.MAP3]
4. [this subunit], PTER, TEKT2 [hu.MAP]
5. [this subunit], ACOT12, ZBTB8A [hu.MAP2]
6. [this subunit], ACOT12, ZBTB8A, PNMA5 [hu.MAP2]

Subunit: ACOT11